Guanine degradation in Roseibium album

Class: Purine metabolism. Proteins placed by automatic annotation (unreviewed entries).

Sub-pathway: xanthine from guanine
Step 1 of 1: guanine deaminase (EC 3.5.4.3). Genes: guaD (LA5096_04647, A0A0M7AW53)
  guanine + H2O + H(+) = xanthine + NH4(+) [RHEA:14665]
